Pathway: Propanoate metabolism - Mycobacterium marinum M
KEGG pathway mmi00640
Organism: Mycobacterium marinum M (Prokaryotes > Bacteria > Actinomycetota > Mycobacterium)
Genes are placed on KEGG's reference pathway by orthology. The organism may not use every step.
Class: Metabolism > Carbohydrate metabolism

## Propanoyl-CoA metabolism, propanoyl-CoA => succinyl-CoA (module M00741, complete in this genome)
1. Propanoyl-CoA => (S)-Methylmalonyl-CoA. ATP + Propanoyl-CoA + HCO3- <=> ADP + Orthophosphate + (S)-Methylmalonyl-CoA (R01859, EC 6.4.1.3). Catalysed by acetyl-CoA/propionyl-CoA/long-chain acyl-CoA carboxylase, biotin carboxylase, biotin carboxyl carrier protein: accA3 (MMAR_1251); acetyl-CoA/propionyl-CoA carboxylase carboxyl transferase subunit: accD6 (MMAR_3340); propionyl-CoA/long-chain acyl-CoA carboxylase carboxyl transferase subunit: accD5 (MMAR_1256); acyl-CoA carboxylase epsilon subunit: MMAR_1255.
2. (S)-Methylmalonyl-CoA <=> (R)-Methylmalonyl-CoA. (R)-Methylmalonyl-CoA <=> (S)-Methylmalonyl-CoA (R02765, EC 5.1.99.1). Catalysed by methylmalonyl-CoA/ethylmalonyl-CoA epimerase: gloA_1 (MMAR_4076).
3. (R)-Methylmalonyl-CoA <=> Succinyl-CoA (R00833, EC 5.4.99.2). Catalysed by methylmalonyl-CoA mutase: mutA (MMAR_2302), mutB (MMAR_2303); methylmalonyl-CoA mutase, N-terminal domain: mcmA2a (MMAR_4798); methylmalonyl-CoA mutase, C-terminal domain: mcmA2b (MMAR_4797).

## Further reactions
- Propanoyl-CoA <=> Propenoyl-CoA. Propanoyl-CoA + Oxygen <=> Propenoyl-CoA + Hydrogen peroxide (R12356, EC 1.3.3.6). Catalysed by acyl-CoA oxidase: MMAR_3631.
- Propenoyl-CoA <=> 3-Hydroxypropionyl-CoA. 3-Hydroxypropionyl-CoA <=> Propenoyl-CoA + H2O (R03045, EC 4.2.1.17). Catalysed by enoyl-CoA hydratase: echA17 (MMAR_1662), echA12 (MMAR_2278), echA8 (MMAR_4396); 3-hydroxyacyl-CoA dehydrogenase / enoyl-CoA hydratase / 3-hydroxybutyryl-CoA epimerase: fadB (MMAR_4676).
- 3-Oxopropanoate => Acetyl-CoA. 3-Oxopropanoate + CoA + NAD+ <=> Acetyl-CoA + CO2 + NADH + H+ (R00705, EC 1.2.1.18, 1.2.1.27). Catalysed by malonate-semialdehyde dehydrogenase (acetylating) / methylmalonate-semialdehyde dehydrogenase: mmsA (MMAR_1079).
- 3-Oxopropanoate => Acetyl-CoA. 3-Oxopropanoate + CoA + NADP+ <=> Acetyl-CoA + CO2 + NADPH + H+ (R00706, EC 1.2.1.18). Catalysed by malonate-semialdehyde dehydrogenase (acetylating) / methylmalonate-semialdehyde dehydrogenase: mmsA.
- Oxaloacetate + Propanoyl-CoA <=> 2-Methylcitrate. 2-Methylcitrate + CoA <=> Propanoyl-CoA + Oxaloacetate + H2O (R00931, EC 2.3.3.5). Catalysed by 2-methylcitrate synthase: gltA1 (MMAR_1381).
- 2-Methylcitrate => (Z)-But-2-ene-1,2,3-tricarboxylate. 2-Methylcitrate <=> (Z)-But-2-ene-1,2,3-tricarboxylate + H2O (R04424, EC 4.2.1.79). Catalysed by 2-methylcitrate dehydratase: MMAR_1379.
- (Z)-But-2-ene-1,2,3-tricarboxylate <=> (2S,3R)-3-Hydroxybutane-1,2,3-tricarboxylate. (2S,3R)-3-Hydroxybutane-1,2,3-tricarboxylate <=> (Z)-But-2-ene-1,2,3-tricarboxylate + H2O (R04425, EC 4.2.1.99). Catalysed by aconitate hydratase A / 2-methylisocitrate dehydratase: acn (MMAR_2282).
- (2S,3R)-3-Hydroxybutane-1,2,3-tricarboxylate <=> Succinate. (2S,3R)-3-Hydroxybutane-1,2,3-tricarboxylate <=> Pyruvate + Succinate (R00409, EC 4.1.3.30). Catalysed by isocitrate/methylisocitrate lyase: icl (MMAR_0792), aceAb (MMAR_2821); methylisocitrate lyase: MMAR_1380.
- Propanoyl-CoA <=> Propionyladenylate. Propionyladenylate + CoA <=> AMP + Propanoyl-CoA (R00926, EC 6.2.1.1). Catalysed by acetyl-CoA synthetase: acs_1 (MMAR_3488), acs (MMAR_5155).
- Propionyladenylate <=> Propanoate. ATP + Propanoate <=> Diphosphate + Propionyladenylate (R01354, EC 6.2.1.1). Catalysed by acetyl-CoA synthetase: acs_1, acs.
- Propanoyl phosphate <=> Propanoyl-CoA. Propanoyl-CoA + Orthophosphate <=> Propanoyl phosphate + CoA (R00921, EC 2.3.1.8). Catalysed by phosphate acetyltransferase: pta (MMAR_0710).
- Thiamin diphosphate + 2-Oxobutanoate => 2-(alpha-Hydroxypropyl)thiamine diphosphate. 2-Oxobutanoate + Thiamin diphosphate <=> 2-(alpha-Hydroxypropyl)thiamine diphosphate + CO2 (R10996, EC 1.2.4.4). Catalysed by 2-oxoisovalerate dehydrogenase E1 component subunit alpha: pdhA (MMAR_3844); 2-oxoisovalerate dehydrogenase E1 component subunit beta: pdhB (MMAR_3843).
- 2-(alpha-Hydroxypropyl)thiamine diphosphate + Enzyme N6-(lipoyl)lysine <=> Enzyme N6-(S-propyldihydrolipoyl)lysine + Thiamin diphosphate (R10997, EC 1.2.4.4). Catalysed by 2-oxoisovalerate dehydrogenase E1 component subunit alpha: pdhA; 2-oxoisovalerate dehydrogenase E1 component subunit beta: pdhB.
- Enzyme N6-(S-propyldihydrolipoyl)lysine => Enzyme N6-(dihydrolipoyl)lysine + Propanoyl-CoA. Propanoyl-CoA + Enzyme N6-(dihydrolipoyl)lysine <=> CoA + Enzyme N6-(S-propyldihydrolipoyl)lysine (R10998, EC 2.3.1.168). Catalysed by 2-oxoisovalerate dehydrogenase E2 component (dihydrolipoyl transacylase): pdhC (MMAR_3842).
- Enzyme N6-(dihydrolipoyl)lysine => Enzyme N6-(lipoyl)lysine. Enzyme N6-(dihydrolipoyl)lysine + NAD+ <=> Enzyme N6-(lipoyl)lysine + NADH + H+ (R07618, EC 1.8.1.4). Catalysed by dihydrolipoyl dehydrogenase: lpd (MMAR_0785).
- Propanoate <=> Propanoyl phosphate. ATP + Propanoate <=> ADP + Propanoyl phosphate (R01353, EC 2.7.2.1). Catalysed by acetate kinase: ackA (MMAR_0711).
- Propenoyl-CoA => Propanoyl-CoA. Propanoyl-CoA + NADP+ <=> Propenoyl-CoA + NADPH + H+ (R00919, EC 1.3.1.-). Catalysed by acrylyl-CoA reductase (NADPH): MMAR_1499.
- beta-Alanine <=> 3-Oxopropanoate. beta-Alanine + 2-Oxoglutarate <=> 3-Oxopropanoate + L-Glutamate (R00908, EC 2.6.1.19). Catalysed by 4-aminobutyrate aminotransferase / (S)-3-amino-2-methylpropionate transaminase / 5-aminovalerate transaminase: gabT (MMAR_2118).
- Acetyl-CoA => Malonyl-CoA. ATP + Acetyl-CoA + HCO3- <=> ADP + Orthophosphate + Malonyl-CoA (R00742, EC 6.4.1.2). Catalysed by acetyl-CoA carboxylase biotin carboxyl carrier protein: MMAR_1336; acetyl-CoA/propionyl-CoA/long-chain acyl-CoA carboxylase, biotin carboxylase, biotin carboxyl carrier protein: accA3; acetyl-CoA/propionyl-CoA carboxylase carboxyl transferase subunit: accD6.
- (S)-Methylmalonate semialdehyde => Propanoyl-CoA. (S)-Methylmalonate semialdehyde + CoA + NAD+ <=> Propanoyl-CoA + CO2 + NADH + H+ (R00935, EC 1.2.1.27). Catalysed by malonate-semialdehyde dehydrogenase (acetylating) / methylmalonate-semialdehyde dehydrogenase: mmsA.
- Succinate <=> Succinyl-CoA. ATP + Succinate + CoA <=> ADP + Orthophosphate + Succinyl-CoA (R00405, EC 6.2.1.5). Catalysed by succinyl-CoA synthetase alpha subunit: sucD (MMAR_4549); succinyl-CoA synthetase beta subunit: sucC (MMAR_4550).

## Modules complete in this genome
- Propanoyl-CoA metabolism, propanoyl-CoA => succinyl-CoA (M00741)
- Methylcitrate cycle (M00982)
